A KEGG organism pathway
Organism: Shewanella sediminis (Prokaryotes > Bacteria > other Gammaproteobacteria > Shewanella)
Genes are placed on KEGG's reference pathway by orthology. The organism may not use every step.

[Reaction sequence 1]
1) D-Glucose 1-phosphate => dTDP-glucose. dTTP + D-Glucose 1-phosphate <=> Diphosphate + dTDP-glucose (R02328, EC 2.7.7.24). Catalysed by glucose-1-phosphate thymidylyltransferase: Ssed_2955, Ssed_3013.
2) dTDP-glucose => dTDP-4-oxo-6-deoxy-D-glucose. dTDP-glucose <=> dTDP-4-oxo-6-deoxy-D-glucose + H2O (R06513, EC 4.2.1.46). Catalysed by dTDP-glucose 4,6-dehydratase: Ssed_0107, Ssed_2990.
3) dTDP-4-oxo-6-deoxy-D-glucose <=> dTDP-4-dehydro-beta-L-rhamnose (R06514, EC 5.1.3.13). Catalysed by dTDP-4-dehydrorhamnose 3,5-epimerase: Ssed_0108, Ssed_3012.
4) dTDP-4-dehydro-beta-L-rhamnose => dTDP-L-rhamnose. dTDP-L-rhamnose + NADP+ <=> dTDP-4-dehydro-beta-L-rhamnose + NADPH + H+ (R02777, EC 1.1.1.133). Catalysed by dTDP-4-dehydrorhamnose reductase: Ssed_0106, Ssed_3011.

[Further reactions]
* D-Glucose 1-phosphate <=> D-Glucose 6-phosphate (R08639, EC 5.4.2.2). Catalysed by phosphoglucomutase: Ssed_2332.
* 1D-myo-Inositol 3-phosphate => myo-Inositol. 1D-myo-Inositol 3-phosphate + H2O <=> myo-Inositol + Orthophosphate (R01187, EC 3.1.3.25). Catalysed by myo-inositol-1(or 4)-monophosphatase: Ssed_2875.

Name of this pathway: Streptomycin biosynthesis - Shewanella sediminis
KEGG pathway sse00521
Class: Metabolism > Biosynthesis of other secondary metabolites

[Modules complete in this genome]
* dTDP-L-Rha biosynthesis, Glc-1P => dTDP-L-Rha (M00793)
